A KEGG organism pathway
Organism: Physeter macrocephalus (sperm whale) (Eukaryotes > Animals > Mammals > Artiodactyla)
Genes are placed on KEGG's reference pathway by orthology. The organism may not use every step.

[Genes]
* IDE (102984672): insulin-degrading enzyme isoform X1 [K01408; EC 3.4.24.56]
* 102995977: poliovirus receptor-related protein 1 [K06081]
* ITGA5 (102983046): integrin alpha-5 [K06484]
* ITGB3 (102988740): integrin beta-3 isoform X2 [K06493]
* NECTIN2 (102977293): poliovirus receptor-related protein 2 [K06531]
* IGF2R (102982311): cation-independent mannose-6-phosphate receptor [K06564]

The pathway described above: Virion - Herpesvirus - Physeter macrocephalus (sperm whale)
KEGG pathway pcad03266
Class: Genetic Information Processing > Information processing in viruses
